UTP and CTP dephosphorylation I

Organism: Capsicum annuum
Source: CannuumCyc enzyme list, placed on PMN pathways by enzyme name (computationally predicted pathway/genome database)

Identifier: PWY-7185
Synonyms: pyrimidine nucleotides dephosphorylation
Pathway class: UTP and CTP Dephosphorylation
Linked pathways: UTP -> superpathway of pyrimidine ribonucleotides de novo biosynthesis
Evidence in the reference record: computational

Summary (from the reference record of this pathway):
General Background The de novo pathway of pyrimidine nucleotide synthesis produces only the uridine ribonucleotide UMP. All other ribo- and deoxyribonucleotides have to be derived from that nucleotide. Neither UMP nor UDP can be directly converted to CMP or CDP, respectively. The only uridine-based nucleotide that can be converted to a cytidine-based nucleotide is the triphosphate form UTP. Thus the conversion of uridine-based nucleotides to cytidine-based nucleotides involves the phosphorylation of the de novo-synthesized UMP to UTP and its conversion to CTP (see UTP and CTP de novo biosynthesis). Since the mono- and diphosphate forms are essential for protein and lipid glycosylation reactions (for example, in compounds such as CDP-glycerol and CMP-3-deoxy-β-D-manno-octulosonate), nucleotide triphosphates need to be dephosphorylated to the mono- and diphosphate forms. There are many enzymes that catalyze phosphorylation, dephosphorylation, and amination of pyrimidine nucleotides, and these enzymes are often restricted to specific taxonomic groups. Thus, several pathway variants exist in MetaCyc to describe these transformations. About This Pathway This pathway is predicted to occur only in eukaryotes and thermophilic bacteria and archaea, since one of its key enzymes, EC 3.6.1.15, nucleoside-triphosphatase, is not present in mesophilic bacteria (note that in this pathway display, the reactions of this enzyme are actually labeled as [EC 3.6.1.5]). This enzyme removes the terminal phosphate group from nucleoside triphosphates, generating the corresponding diphophates. Even though the enzymes EC 6.3.4.2, CTP synthase (glutamine hydrolysing), CTP synthase, and EC 3.1.3.5, 5′-nucleotidase, 5′-nucleotidase, have not been studied in plants at this time, they are predicted to function in them [PMID 16669783].

Reactions in order:
1. 2 H2O + UTP => 2 H+ + 2 phosphate + UMP (EC 3.6.1.5; RXN-12199)
   no enzyme is linked to this step in the database
2. UMP + H2O => uridine + phosphate (EC 3.1.3.5; RXN-14025)
   no enzyme is linked to this step in the database
3. 2 H2O + CTP => 2 H+ + 2 phosphate + CMP (EC 3.6.1.5; RXN-12200)
   no enzyme is linked to this step in the database
4. CMP + H2O => cytidine + phosphate (EC 3.1.3.91, 3.1.3.5; RXN-14026)
   no enzyme is linked to this step in the database
5. ATP + UTP + L-glutamine + H2O => 2 H+ + ADP + phosphate + CTP + L-glutamate (EC 6.3.4.2; CTPSYN-RXN)
   enzyme: CTP synthetase, encoded by CA01g24440, CA02g19740

Genes (2): CA01g24440, CA02g19740
